38626 (GEMsforTrophicLevels): Beta oxidation of di-unsaturated fatty acids (n-6) (peroxisomal)
Organism: Phascolarctos cinereus
19 reactions and 12 genes.

1. HMR_3301, EC 1.3.3.6
   linoleoyl-CoA + O2 => H2O2 + trans,cis,cis-2,9,12-octadecatrienoyl-CoA  (peroxisome)
   Genes: ACOX1 or ACOX3
   Evidence: PMID 8973539, 10407780, 11356167

2. HMR_3302, EC 4.2.1.17
   H2O + trans,cis,cis-2,9,12-octadecatrienoyl-CoA => (3S)-3-hydroxylinoleoyl-CoA  (peroxisome)
   Genes: ECI2 and HADHA and ECI1 and EHHADH
   Evidence: PMID 9920399, 10407780, 7923814, 9568246

3. HMR_3304, EC 1.1.1.35, 1.1.1.211
   (3S)-3-hydroxylinoleoyl-CoA + NAD+ => 3-oxolinoleoyl-CoA + H+ + NADH  (peroxisome)
   Genes: ACAA1 and HSD17B4 and EHHADH
   Evidence: PMID 7846063

4. HMR_3305, EC 2.3.1.16
   3-oxolinoleoyl-CoA + CoA => acetyl-CoA + cis,cis-palmito-7,10-dienoyl-CoA  (peroxisome)
   Genes: (ENSPCIG00000032867 or ENSPCIG00000033330) and ACAA1
   Evidence: PMID 10407780, 9920399, 7923814, 9568246

5. HMR_3306, EC 1.3.3.6
   cis,cis-palmito-7,10-dienoyl-CoA + O2 => H2O2 + trans,cis,cis-2,7,10-hexadecatrienoyl-CoA  (peroxisome)
   Genes: ACOX1 or ACOX3
   Evidence: PMID 8973539, 10407780, 11356167

6. HMR_3307, EC 4.2.1.17
   H2O + trans,cis,cis-2,7,10-hexadecatrienoyl-CoA => (3S)-3-hydroxy-cis,cis-palmito-7,10-dienoyl-CoA  (peroxisome)
   Genes: ECI2 and HADHA and ECI1 and EHHADH
   Evidence: PMID 9920399, 9568246, 7923814, 10407780, 7775433

7. HMR_3309, EC 1.1.1.35, 1.1.1.211
   (3S)-3-hydroxy-cis,cis-palmito-7,10-dienoyl-CoA + NAD+ => 3-oxo-cis,cis-7,10-hexadecadienoyl-CoA + H+ + NADH  (peroxisome)
   Genes: ACAA1 and HSD17B4 and EHHADH
   Evidence: PMID 10407780, 7775433

8. HMR_3310, EC 2.3.1.16
   3-oxo-cis,cis-7,10-hexadecadienoyl-CoA + CoA => acetyl-CoA + cis,cis-myristo-5,8-dienoyl-CoA  (peroxisome)
   Genes: (ENSPCIG00000032867 or ENSPCIG00000033330) and ACAA1
   Evidence: PMID 10407780, 9568246, 7923814, 9920399, 7775433

9. HMR_3311, EC 1.3.3.6
   cis,cis-myristo-5,8-dienoyl-CoA + O2 => H2O2 + trans-2-cis,cis-5,8-tetradecatrienoyl-CoA  (peroxisome)
   Genes: ACOX1 or ACOX3
   Evidence: PMID 8973539, 10407780, 11356167

10. HMR_3312, EC 4.2.1.17
   H2O + trans-2-cis,cis-5,8-tetradecatrienoyl-CoA => 3(S)-hydroxy-(5Z,8Z)-tetradecadienoyl-CoA  (peroxisome)
   Genes: ECI2 and HADHA and ECI1 and EHHADH
   Evidence: PMID 9920399, 10407780, 7923814, 9568246

11. HMR_3314, EC 1.1.1.35, 1.1.1.211
   3(S)-hydroxy-(5Z,8Z)-tetradecadienoyl-CoA + NAD+ => 3-oxo-cis,cis-5,8-tetradecadienoyl-CoA + H+ + NADH  (peroxisome)
   Genes: ACAA1 and HSD17B4 and EHHADH
   Evidence: PMID 11451959

12. HMR_3315, EC 2.3.1.16
   3-oxo-cis,cis-5,8-tetradecadienoyl-CoA + CoA => acetyl-CoA + cis,cis-3,6-dodecadienoyl-CoA  (peroxisome)
   Genes: (ENSPCIG00000032867 or ENSPCIG00000033330) and ACAA1
   Evidence: PMID 10407780, 9920399, 7923814, 9568246

13. HMR_3316, EC 5.3.3.8
   cis,cis-3,6-dodecadienoyl-CoA => trans,cis-lauro-2,6-dienoyl-CoA  (peroxisome)
   Genes: ECI2 and HADHA and ECI1 and EHHADH
   Evidence: PMID 10407780

14. HMR_3317, EC 4.2.1.17
   H2O + trans,cis-lauro-2,6-dienoyl-CoA => (3S)-3-hydroxydodec-cis-6-enoyl-CoA  (peroxisome)
   Genes: ECI2 and HADHA and ECI1 and EHHADH
   Evidence: PMID 9920399, 10407780, 7923814, 9568246

15. HMR_3319, EC 1.1.1.35, 1.1.1.211
   (3S)-3-hydroxydodec-cis-6-enoyl-CoA + NAD+ => 3-oxolaur-6-cis-enoyl-CoA + H+ + NADH  (peroxisome)
   Genes: ACAA1 and HSD17B4 and EHHADH

16. HMR_3320, EC 2.3.1.16
   3-oxolaur-6-cis-enoyl-CoA + CoA => 4-cis-decenoyl-CoA + acetyl-CoA  (peroxisome)
   Genes: (ENSPCIG00000032867 or ENSPCIG00000033330) and ACAA1
   Evidence: PMID 7923814, 9920399, 10407780, 9568246

17. Acyl Coenzyme A Oxidase, EC 1.3.3.6
   4-cis-decenoyl-CoA => 2-trans-4-cis-decadienoyl-CoA + 2 H+  (peroxisome)
   Genes: ACOX1 or ACOX3
   Evidence: PMID 8973539, 10407780, 11356167

18. 2, 4-Dienoyl Coenzyme A Reductase (NADPH), EC 1.3.1.34
   2-trans-4-cis-decadienoyl-CoA + H+ + NADH => NAD+ + trans-3-decenoyl-CoA  (peroxisome)
   Genes: DECR2 or DECR1
   Evidence: PMID 7775433, 11356164

19. HMR_3323, EC 5.3.3.8
   (2E)-decenoyl-CoA <=> trans-3-decenoyl-CoA  (peroxisome)
   Genes: ECI2 and HADHA and ECI1 and EHHADH

Genes: ACOX1, ACOX3, ECI2, HADHA, ECI1, EHHADH, ACAA1, HSD17B4, ENSPCIG00000032867, ENSPCIG00000033330, DECR2, DECR1